Isoleucine, leucine, valine biosynthesis in Streptantibioticus cattleyicolor NRRL 8057 DSM 46488

Genome GCF_000237305.1 (Actinomycetota); 10 of 11 orthologous groups present.

- IlvA, Threonine deaminase (COG1171; EC 4.3.1.19): SCAT_RS26305 (WP_014144557.1, 409 aa)
- IlvB, Acetolactate synthase large subunit (COG0028; EC 2.2.1.6): SCAT_RS01600 (WP_014150795.1, 602 aa), SCAT_RS08565 (WP_014140861.1, 543 aa), SCAT_RS08645 (WP_014140877.1, 579 aa), SCAT_RS09050 (WP_014140966.1, 609 aa), SCAT_RS28640 (WP_014145049.1, 618 aa), SCAT_RS31305 (WP_014145598.1, 601 aa)
- IlvH, Acetolactate synthase small subunit (COG0440; EC 2.2.1.6): SCAT_RS28645 (WP_014145050.1, 175 aa)
- IlvC, Ketol-acid reductoisomerase (COG0059; EC 1.1.1.86): SCAT_RS28650 (WP_014145051.1, 332 aa)
- IlvD, Dihydroxyacid dehydratase (COG0129; EC 4.2.1.9): SCAT_RS20325 (WP_014627940.1, 612 aa)
- LeuA, Isopropylmalate synthase (COG0119; EC 2.3.3.13): SCAT_RS15515 (WP_014142335.1, 590 aa), SCAT_RS16810 (WP_014142614.1, 319 aa), SCAT_RS28760 (WP_014145073.1, 559 aa)
- LeuC, 3-isopropylmalate dehydratase large subunit (COG0065; EC 4.2.1.33): SCAT_RS07925 (WP_014152126.1, 415 aa), SCAT_RS28895 (WP_014145098.1, 474 aa)
- LeuD, 3-isopropylmalate dehydratase small subunit (COG0066; EC 4.2.1.33): SCAT_RS07920 (WP_014152125.1, 175 aa), SCAT_RS28900 (WP_014145099.1, 197 aa)
- IlvE, Branched-chain amino acid aminotransferase (COG0115; EC 2.6.1.42): SCAT_RS20780 (WP_014143435.1, 332 aa), SCAT_RS28730 (WP_014145067.1, 367 aa), SCAT_RS33180 (WP_014145984.1, 273 aa), SCAT_RS34205 (WP_014146196.1, 260 aa)
- AspB, Alanine aminotransferase (COG0436; EC 2.6.1.2): SCAT_RS06790 (WP_014626747.1, 389 aa), SCAT_RS09965 (WP_014141161.1, 393 aa), SCAT_RS23765 (WP_173405641.1, 395 aa), SCAT_RS24965 (WP_014144279.1, 412 aa), SCAT_RS26415 (WP_014144581.1, 403 aa), SCAT_RS27020 (WP_014144705.1, 366 aa), SCAT_RS31315 (WP_014145600.1, 394 aa)
Not found in this genome: TyrB (COG1448)
